A KEGG organism pathway
Organism: Streptomyces roseirectus (Prokaryotes > Bacteria > Actinomycetota > Streptomyces)
The steps and any description are KEGG's general ones. This genome's genes are matched to them by orthology.

Reactions
* Aminofructose 6-phosphate => Iminoerythrose 4-phosphate. Aminofructose 6-phosphate + D-Ribose 5-phosphate <=> Iminoerythrose 4-phosphate + Sedoheptulose 7-phosphate (R06590, EC 2.2.1.1). Catalysed by transketolase: IAG44_30615, IAG44_36380, IAG44_42045, IAG44_42050, IAG44_06060, IAG44_06700, IAG44_06065.

Other genes on the map
* IAG44_38945: bifunctional 3-(3-hydroxy-phenyl)propionate/3-hydroxycinnamic acid hydroxylase [K16022]

This pathway is Biosynthesis of ansamycins - Streptomyces roseirectus.
KEGG pathway sroi01051
Class: Metabolism > Metabolism of terpenoids and polyketides
